Organism: Rhodopseudomonas rhenobacensis. Proteins placed by automatic annotation (unreviewed entries).

Other members. Genes: lspA (HNR60_004632, A0A7W8E166)

Pathway: lipoprotein biosynthesis (signal peptide cleavage) (protein modification) in Rhodopseudomonas rhenobacensis.
